Atrazine degradation in Brachypodium distachyon
Subsystem of Path2Models BMID000000141856, a genome-scale metabolic model of Brachypodium distachyon. It holds 1 reaction and 1 gene.
The model assigns no subsystems; reactions are grouped by the KEGG pathway of their KEGG reaction, so a group may be only a fragment of its pathway. Arrows are two-way because the pipeline did not curate directions.

1. Urea amidohydrolase (MNXR5297_i), EC 3.5.1.5
   2 H(+) + urea + H2O <=> CO(2) + 2 NH4(+)  (intracellular)
   Genes: LOC100825698